# Ribosome biogenesis in eukaryotes - Streptomyces dengpaensis
KEGG pathway sdx03008
Organism: Streptomyces dengpaensis (Prokaryotes > Bacteria > Actinomycetota > Streptomyces)
The steps and any description are KEGG's general ones. This genome's genes are matched to them by orthology.
Class: Genetic Information Processing > Translation

[Genes]
  C4B68_11335: ribonuclease III [K03685; EC 3.1.26.3]
  C4B68_25675: oligoribonuclease [K13288; EC 3.1.-.-]
